MapMan bin: stress > abiotic > cold
Species: Chlamydomonas reinhardtii
Database: MapMan bin assignment (MapMan 3, JGI v5.5)
Identifier: 20.2.2
Parent bin: stress > abiotic

Genes assigned to this bin (1):
- CHLRE_02g078831v5 (uncharacterized protein)
